L-proline degradation into L-glutamate in Vibrio ruber DSM 16370

Class: Amino-acid degradation. Proteins placed by automatic annotation (unreviewed entries).

Sub-pathway: L-glutamate from L-proline
Step 2 of 2: L-glutamate gamma-semialdehyde dehydrogenase (EC 1.2.1.88); proline dehydrogenase (EC 1.5.5.2). Genes: putA (VR7878_02487, A0A1R4LMI5)
  L-glutamate 5-semialdehyde + NAD(+) + H2O = L-glutamate + NADH + 2 H(+) [RHEA:30235]
  L-proline + a quinone = (S)-1-pyrroline-5-carboxylate + a quinol + H(+) [RHEA:23784]
